EMBL GEMs Gordonia sihwensis NBRC 108236: Membrane Lipid Metabolism
Organism: Gordonia sihwensis NBRC 108236
45 reactions and 33 genes.
The model file names no subsystems; reactions are grouped by the subsystem or pathway that their identifiers have in BiGG, VMH, KEGG or MetaCyc, so a group may be only a fragment of its pathway.

1. Acetyl-CoA acyltransferase (hexadecanoyl-CoA), (r)
   3-Oxooctadecanoyl-CoA + Coenzyme A <=> Acetyl-CoA + Palmitoyl-CoA (n-C16:0CoA)  (cytosol)
   Genes: WP_006896561.1 or WP_006897040.1 or WP_006897083.1 or WP_006898059.1 or WP_039867527.1

2. Acetyl-CoA C-acetyltransferase, EC 2.3.1.9
   2 Acetyl-CoA <=> Acetoacetyl-CoA + Coenzyme A  (cytosol)
   Genes: WP_006896561.1 or WP_006897040.1 or WP_006897083.1 or WP_006897289.1 or WP_006898059.1 or WP_006898214.1 or WP_039867527.1

3. 3-hydroxyacyl-CoA dehydrogenase (acetoacetyl-CoA), EC 1.1.1.35
   Acetoacetyl-CoA + H+ + Nicotinamide adenine dinucleotide - reduced <=> (S)-3-Hydroxybutanoyl-CoA + Nicotinamide adenine dinucleotide  (cytosol)
   Genes: WP_039866914.1

4. 3-hydroxyacyl-CoA dehydratase (3-hydroxybutanoyl-CoA), EC 4.2.1.55
   (S)-3-Hydroxybutanoyl-CoA <=> Crotonoyl-CoA + H2O  (cytosol)
   Genes: WP_006894202.1 or WP_006894224.1 or WP_006894353.1 or WP_006895760.1 or WP_006895882.1 or WP_006895963.1 or WP_006896562.1 or WP_006896604.1

5. Acyl-CoA dehydrogenase (butanoyl-CoA), EC 1.3.99.3
   Butanoyl-CoA + Flavin adenine dinucleotide oxidized <=> Crotonoyl-CoA + Flavin adenine dinucleotide reduced  (cytosol)
   Genes: WP_006895029.1 or WP_006895816.1 or WP_006896735.1 or WP_006896912.1 or WP_006896924.1 or WP_006896959.1 or WP_006897031.1 or WP_006897292.1 or WP_006898280.1

6. 3-hydroxyacyl-CoA dehydrogenase (acetoacetyl-CoA), EC 1.1.1.35
   (S)-3-Hydroxybutanoyl-CoA + Nicotinamide adenine dinucleotide => Acetoacetyl-CoA + H+ + Nicotinamide adenine dinucleotide - reduced  (cytosol)
   Genes: WP_006898092.1

7. 3-ketoacyl-CoA thiolase, EC 2.3.1.9
   Acetoacetyl-CoA + Coenzyme A => 2 Acetyl-CoA  (cytosol)
   Genes: WP_006897040.1 or WP_006898059.1 or WP_039867527.1

8. Acetyl-CoA C-acyltransferase (butanoyl-CoA) (r), EC 2.3.1.9
   Acetyl-CoA + Butanoyl-CoA <=> 3-Oxohexanoyl-CoA + Coenzyme A  (cytosol)
   Genes: WP_006896561.1 or WP_006897040.1 or WP_006897083.1 or WP_006898059.1 or WP_039867527.1

9. 3-hydroxyacyl-CoA dehydrogenase (3-oxohexanoyl-CoA), EC 1.1.1.35
   3-Oxohexanoyl-CoA + H+ + Nicotinamide adenine dinucleotide - reduced <=> (S)-3-Hydroxyhexanoyl-CoA + Nicotinamide adenine dinucleotide  (cytosol)
   Genes: WP_039866914.1

10. 3-hydroxyacyl-CoA dehydratase (3-hydroxyhexanoyl-CoA), EC 4.2.1.74
   (S)-3-Hydroxyhexanoyl-CoA <=> H2O + Trans-Hex-2-enoyl-CoA  (cytosol)
   Genes: WP_006894202.1 or WP_006894224.1 or WP_006894353.1 or WP_006894620.1 or WP_006895760.1 or WP_006895882.1 or WP_006895963.1 or WP_006896562.1 or WP_006896604.1

11. Acyl-CoA dehydrogenase (hexanoyl-CoA), EC 1.3.99.3
   Flavin adenine dinucleotide oxidized + Hexanoyl-CoA (n-C6:0CoA) <=> Flavin adenine dinucleotide reduced + Trans-Hex-2-enoyl-CoA  (cytosol)
   Genes: WP_006895029.1 or WP_006895816.1 or WP_006896735.1 or WP_006896912.1 or WP_006896924.1 or WP_006896959.1 or WP_006897031.1 or WP_006897292.1 or WP_006898280.1

12. 3-hydroxyacyl-CoA dehydrogenase (3-oxohexanoyl-CoA), EC 1.1.1.35
   (S)-3-Hydroxyhexanoyl-CoA + Nicotinamide adenine dinucleotide => 3-Oxohexanoyl-CoA + H+ + Nicotinamide adenine dinucleotide - reduced  (cytosol)
   Genes: WP_006898092.1

13. Acetyl-CoA C-acyltransferase (hexanoyl-CoA) (r), EC 2.3.1.9
   Acetyl-CoA + Hexanoyl-CoA (n-C6:0CoA) <=> 3-Oxooctanoyl-CoA + Coenzyme A  (cytosol)
   Genes: WP_006896561.1 or WP_006897040.1 or WP_006897083.1 or WP_006898059.1 or WP_039867527.1

14. 3-hydroxyacyl-CoA dehydrogenase (3-oxooctanoyl-CoA), EC 1.1.1.35
   3-Oxooctanoyl-CoA + H+ + Nicotinamide adenine dinucleotide - reduced <=> (S)-3-Hydroxyoctanoyl-CoA + Nicotinamide adenine dinucleotide  (cytosol)
   Genes: WP_039866914.1

15. 3-hydroxyacyl-CoA dehydratase (3-hydroxyoctanoyl-CoA), EC 4.2.1.74
   (S)-3-Hydroxyoctanoyl-CoA <=> H2O + Trans-Oct-2-enoyl-CoA  (cytosol)
   Genes: WP_006894202.1 or WP_006894224.1 or WP_006894353.1 or WP_006894620.1 or WP_006895760.1 or WP_006895882.1 or WP_006895963.1 or WP_006896562.1 or WP_006896604.1

16. Acyl-CoA dehydrogenase (octanoyl-CoA), EC 1.3.99.3
   Flavin adenine dinucleotide oxidized + Octanoyl-CoA (n-C8:0CoA) <=> Flavin adenine dinucleotide reduced + Trans-Oct-2-enoyl-CoA  (cytosol)
   Genes: WP_006895029.1 or WP_006896735.1 or WP_006896912.1 or WP_006896924.1 or WP_006896959.1 or WP_006897031.1 or WP_006897292.1 or WP_006898280.1

17. 3-hydroxyacyl-CoA dehydrogenase (3-oxooctanoyl-CoA), EC 1.1.1.35
   (S)-3-Hydroxyoctanoyl-CoA + Nicotinamide adenine dinucleotide => 3-Oxooctanoyl-CoA + H+ + Nicotinamide adenine dinucleotide - reduced  (cytosol)
   Genes: WP_006898092.1

18. Acetyl-CoA C-acyltransferase (octanoyl-CoA) (r), EC 2.3.1.9
   Acetyl-CoA + Octanoyl-CoA (n-C8:0CoA) <=> 3-Oxodecanoyl-CoA + Coenzyme A  (cytosol)
   Genes: WP_006896561.1 or WP_006897040.1 or WP_006897083.1 or WP_006898059.1 or WP_039867527.1

19. 3-hydroxyacyl-CoA dehydrogenase (3-oxodecanoyl-CoA), EC 1.1.1.35
   3-Oxodecanoyl-CoA + H+ + Nicotinamide adenine dinucleotide - reduced <=> (S)-3-Hydroxydecanoyl-CoA + Nicotinamide adenine dinucleotide  (cytosol)
   Genes: WP_039866914.1

20. 3-hydroxyacyl-CoA dehydratase (3-hydroxydecanoyl-CoA), EC 4.2.1.74
   (S)-3-Hydroxydecanoyl-CoA <=> Trans-Dec-2-enoyl-CoA + H2O  (cytosol)
   Genes: WP_006894202.1 or WP_006894224.1 or WP_006894353.1 or WP_006894620.1 or WP_006895760.1 or WP_006895882.1 or WP_006895963.1 or WP_006896562.1 or WP_006896604.1

21. Acyl-CoA dehydrogenase (decanoyl-CoA), EC 1.3.99.3
   Decanoyl-CoA (n-C10:0CoA) + Flavin adenine dinucleotide oxidized <=> Trans-Dec-2-enoyl-CoA + Flavin adenine dinucleotide reduced  (cytosol)
   Genes: WP_006895029.1 or WP_006896735.1 or WP_006896912.1 or WP_006896924.1 or WP_006896959.1 or WP_006897031.1 or WP_006897292.1 or WP_006898280.1

22. 3-hydroxyacyl-CoA dehydrogenase (3-oxodecanoyl-CoA), EC 1.1.1.35
   (S)-3-Hydroxydecanoyl-CoA + Nicotinamide adenine dinucleotide => 3-Oxodecanoyl-CoA + H+ + Nicotinamide adenine dinucleotide - reduced  (cytosol)
   Genes: WP_006898092.1

23. Acetyl-CoA C-acyltransferase (dodecanoyl-CoA) (r), EC 2.3.1.9
   Acetyl-CoA + Dodecanoyl-CoA (n-C12:0CoA) <=> 3-Oxotetradecanoyl-CoA + Coenzyme A  (cytosol)
   Genes: WP_006896561.1 or WP_006897040.1 or WP_006897083.1 or WP_006898059.1 or WP_039867527.1

24. 3-hydroxyacyl-CoA dehydrogenase (3-oxotetradecanoyl-CoA), EC 1.1.1.35
   3-Oxotetradecanoyl-CoA + H+ + Nicotinamide adenine dinucleotide - reduced <=> (S)-3-Hydroxytetradecanoyl-CoA + Nicotinamide adenine dinucleotide  (cytosol)
   Genes: WP_039866914.1

25. 3-hydroxyacyl-CoA dehydratase (3-hydroxytetradecanoyl-CoA), EC 4.2.1.74
   (S)-3-Hydroxytetradecanoyl-CoA <=> H2O + Trans-Tetradec-2-enoyl-CoA  (cytosol)
   Genes: WP_006894202.1 or WP_006894224.1 or WP_006894353.1 or WP_006894620.1 or WP_006895760.1 or WP_006895882.1 or WP_006895963.1 or WP_006896562.1 or WP_006896604.1

26. Acyl-CoA dehydrogenase (tetradecanoyl-CoA), EC 1.3.99.3
   Flavin adenine dinucleotide oxidized + Tetradecanoyl-CoA (n-C14:0CoA) <=> Flavin adenine dinucleotide reduced + Trans-Tetradec-2-enoyl-CoA  (cytosol)
   Genes: WP_006895029.1 or WP_006896735.1 or WP_006896912.1 or WP_006896924.1 or WP_006896959.1 or WP_006897031.1 or WP_006897292.1 or WP_006898280.1

27. 3-cis-2-trans-enoyl-CoA isomerase, EC 5.3.3.8
   Tetradecenoyl-CoA (n-C14:1CoA) <=> Trans-Tetradec-2-enoyl-CoA  (cytosol)
   Genes: WP_006894202.1 or WP_006894224.1 or WP_006895760.1 or WP_006895882.1 or WP_006895963.1 or WP_006896562.1 or WP_006896604.1

28. 3-hydroxyacyl-CoA dehydrogenase (3-oxotetradecanoyl-CoA), EC 1.1.1.35
   (S)-3-Hydroxytetradecanoyl-CoA + Nicotinamide adenine dinucleotide => 3-Oxotetradecanoyl-CoA + H+ + Nicotinamide adenine dinucleotide - reduced  (cytosol)
   Genes: WP_006898092.1

29. Acetyl-CoA C-acyltransferase (tetradecanoyl-CoA) (r), EC 2.3.1.9
   Acetyl-CoA + Tetradecanoyl-CoA (n-C14:0CoA) <=> 3-Oxohexadecanoyl-CoA + Coenzyme A  (cytosol)
   Genes: WP_006896561.1 or WP_006897040.1 or WP_006897083.1 or WP_006898059.1 or WP_039867527.1

30. 3-hydroxyacyl-CoA dehydrogenase (3-oxohexadecanoyl-CoA), EC 1.1.1.35
   3-Oxohexadecanoyl-CoA + H+ + Nicotinamide adenine dinucleotide - reduced <=> (S)-3-Hydroxyhexadecanoyl-CoA + Nicotinamide adenine dinucleotide  (cytosol)
   Genes: WP_039866914.1

31. 3-hydroxyacyl-CoA dehydratase (3-hydroxyhexadecanoyl-CoA), EC 4.2.1.74
   (S)-3-Hydroxyhexadecanoyl-CoA <=> H2O + Trans-Hexadec-2-enoyl-CoA  (cytosol)
   Genes: WP_006894202.1 or WP_006894224.1 or WP_006894353.1 or WP_006894620.1 or WP_006895760.1 or WP_006895882.1 or WP_006895963.1 or WP_006896562.1 or WP_006896604.1

32. Acyl-CoA dehydrogenase (hexadecanoyl-CoA), EC 1.3.99.3
   Flavin adenine dinucleotide oxidized + Palmitoyl-CoA (n-C16:0CoA) <=> Flavin adenine dinucleotide reduced + Trans-Hexadec-2-enoyl-CoA  (cytosol)
   Genes: WP_006895029.1 or WP_006896735.1 or WP_006896912.1 or WP_006896924.1 or WP_006896959.1 or WP_006897031.1 or WP_006897292.1 or WP_006898280.1

33. 3-cis-2-trans-enoyl-CoA isomerase, EC 5.3.3.8
   Hexadecenoyl-CoA (n-C16:1CoA) <=> Trans-Hexadec-2-enoyl-CoA  (cytosol)
   Genes: WP_006894202.1 or WP_006894224.1 or WP_006895760.1 or WP_006895882.1 or WP_006895963.1 or WP_006896562.1 or WP_006896604.1

34. 3-hydroxyacyl-CoA dehydrogenase (3-oxohexadecanoyl-CoA), EC 1.1.1.35
   (S)-3-Hydroxyhexadecanoyl-CoA + Nicotinamide adenine dinucleotide => 3-Oxohexadecanoyl-CoA + H+ + Nicotinamide adenine dinucleotide - reduced  (cytosol)
   Genes: WP_006898092.1

35. Acetyl-CoA carboxylase, EC 6.4.1.2
   Acetyl-CoA + ATP + Bicarbonate => ADP + H+ + Malonyl-CoA + Phosphate  (cytosol)
   Genes: (WP_006894658.1 and WP_006896478.1) or (WP_006895535.1 and WP_006897121.1) or (WP_006896478.1 and WP_006896479.1)

36. Malonyl-CoA-ACP transacylase, EC 2.3.1.86
   Acyl carrier protein + Malonyl-CoA <=> Coenzyme A + Malonyl-[acyl-carrier protein]  (cytosol)
   Genes: WP_006895209.1

37. Acyl-CoA dehydrogenase (dodecanoyl-CoA), EC 1.3.99.3
   Dodecanoyl-CoA (n-C12:0CoA) + Flavin adenine dinucleotide oxidized => Trans-Dodec-2-enoyl-CoA + Flavin adenine dinucleotide reduced  (cytosol)
   Genes: WP_006895029.1 or WP_006896735.1 or WP_006896912.1 or WP_006896924.1 or WP_006896959.1 or WP_006897031.1 or WP_006897292.1 or WP_006898280.1

38. 3-hydroxyacyl-CoA dehydratase (3-hydroxydodecanoyl-CoA), EC 4.2.1.74
   (S)-3-Hydroxydodecanoyl-CoA <=> Trans-Dodec-2-enoyl-CoA + H2O  (cytosol)
   Genes: WP_006894202.1 or WP_006894224.1 or WP_006894353.1 or WP_006895760.1 or WP_006895882.1 or WP_006895963.1 or WP_006896562.1 or WP_006896604.1

39. Acyl-CoA dehydrogenase (octadecanoyl-CoA)
   Flavin adenine dinucleotide oxidized + Stearoyl-CoA (n-C18:0CoA) <=> Flavin adenine dinucleotide reduced + Trans-Octadec-2-enoyl-CoA  (cytosol)
   Genes: WP_006895029.1 or WP_006896735.1 or WP_006896912.1 or WP_006896924.1 or WP_006896959.1 or WP_006897031.1 or WP_006897292.1 or WP_006898280.1

40. 3-cis-2-trans-enoyl-CoA isomerase, EC 5.3.3.8
   Octadecenoyl-CoA (n-C18:1CoA) <=> Trans-Octadec-2-enoyl-CoA  (cytosol)
   Genes: WP_006894202.1 or WP_006894224.1 or WP_006895760.1 or WP_006895882.1 or WP_006895963.1 or WP_006896562.1 or WP_006896604.1

41. 3-hydroxyacyl-CoA dehydratase (3-hydroxyoctadecanoyl-CoA), EC 4.2.1.134
   (S)-3-Hydroxyoctadecanoyl-CoA <=> H2O + Trans-Octadec-2-enoyl-CoA  (cytosol)
   Genes: WP_006894202.1 or WP_006894224.1 or WP_006895760.1 or WP_006895882.1 or WP_006895963.1 or WP_006896562.1 or WP_006896604.1

42. 3-hydroxyacyl-CoA dehydrogenase (3-oxooctadecanoyl-CoA), peroxisomal, EC 1.1.1.35
   3-Oxooctadecanoyl-CoA + H+ + Nicotinamide adenine dinucleotide - reduced <=> (S)-3-Hydroxyoctadecanoyl-CoA + Nicotinamide adenine dinucleotide  (cytosol)
   Genes: WP_039866914.1

43. Acetyl-CoA C-acyltransferase (decanoyl-CoA) (r), EC 2.3.1.9
   3-Oxododecanoyl-CoA + Coenzyme A => Acetyl-CoA + Decanoyl-CoA (n-C10:0CoA)  (cytosol)
   Genes: WP_006896561.1 or WP_006897040.1 or WP_006897083.1 or WP_006898059.1 or WP_039867527.1

44. 3-hydroxyacyl-CoA dehydrogenase (3-oxododecanoyl-CoA), EC 1.1.1.35
   3-Oxododecanoyl-CoA + H+ + Nicotinamide adenine dinucleotide - reduced <=> (S)-3-Hydroxydodecanoyl-CoA + Nicotinamide adenine dinucleotide  (cytosol)
   Genes: WP_039866914.1

45. 3-hydroxyacyl-CoA dehydrogenase (3-oxododecanoyl-CoA), EC 1.1.1.35
   (S)-3-Hydroxydodecanoyl-CoA + Nicotinamide adenine dinucleotide => 3-Oxododecanoyl-CoA + H+ + Nicotinamide adenine dinucleotide - reduced  (cytosol)
   Genes: WP_006898092.1